Fatty acid biosynthesis in Acetomicrobium mobile DSM 13181

Class: Lipid metabolism. Proteins placed by automatic annotation (unreviewed entries).

Member: beta-ketoacyl-[acyl-carrier-protein] synthase III (EC 2.3.1.180). Genes: fabH (Anamo_0616, I4BVG0)
  malonyl-[ACP] + acetyl-CoA + H(+) = 3-oxobutanoyl-[ACP] + CO2 + CoA [RHEA:12080]
Member: 3-oxoacyl-[acyl-carrier-protein] reductase (EC 1.1.1.100). Genes: Anamo_0619 (I4BVG3)
  a (3R)-hydroxyacyl-[ACP] + NADP(+) = a 3-oxoacyl-[ACP] + NADPH + H(+) [RHEA:17397]
Member: beta-ketoacyl-[acyl-carrier-protein] synthase I (EC 2.3.1.41); beta-ketoacyl-[acyl-carrier-protein] synthase II (EC 2.3.1.179). Genes: Anamo_0621 (I4BVG5)
  a fatty acyl-[ACP] + malonyl-[ACP] + H(+) = a 3-oxoacyl-[ACP] + holo-[ACP] + CO2 [RHEA:22836]
  (9Z)-hexadecenoyl-[ACP] + malonyl-[ACP] + H(+) = 3-oxo-(11Z)-octadecenoyl-[ACP] + holo-[ACP] + CO2 [RHEA:55040]
Other members. Genes: acpP (Anamo_0620, I4BVG4)
